Pathway: Peroxisome - Aureibaculum algae
KEGG pathway fbe04146
Organism: Aureibaculum algae (Prokaryotes > Bacteria > Bacteroidota > Aureibaculum)
Derived from the reference map by orthology, which does not show that the pathway is active here.
Class: Cellular Processes > Transport and catabolism

## Genes
- FF125_07955: long-chain fatty acid--CoA ligase [K01897; EC 6.2.1.3]
- FF125_16825: long-chain fatty acid--CoA ligase [K01897; EC 6.2.1.3]
- FF125_19185: AMP-binding protein [K01897; EC 6.2.1.3]
- FF125_21185: mevalonate kinase [K00869; EC 2.7.1.36]
- FF125_07145: NADP-dependent isocitrate dehydrogenase [K00031; EC 1.1.1.42]
- FF125_05250: hydroxymethylglutaryl-CoA lyase [K01640; EC 4.1.3.4]
- FF125_05300: superoxide dismutase family protein [K04565; EC 1.15.1.1]
- FF125_00530: superoxide dismutase [K04564; EC 1.15.1.1]
